Organism: Zea mays
Source: MapMan bin assignment (MapMan store resource 537)

Genes assigned to this bin (1):
- LOC100194033 (adenosine/AMP deaminase family protein)

MapMan bin: RNA processing > RNA modification > mRNA methylation > N6-methylated AMP degradation > N6-methylated-AMP deaminase (MAPDA/ADAL)
Identifier: 16.2.5.4.1
Parent bin: RNA processing > RNA modification > mRNA methylation > N6-methylated AMP degradation
